# Cell division > DNA replication > initiation > CDC45 auxiliary factor activity > auxiliary factor *(CDC45)

Organism: Solanum tuberosum
Source: MapMan bin assignment (Mercator4 v7, UniTato)

Genes assigned to this bin (1):
- Soltu.DM.09G017270

Identifier: 12.1.2.1.1
Parent bin: Cell division > DNA replication > initiation > CDC45 auxiliary factor activity
